(R)-pantothenate biosynthesis in Rhizobium subbaraonis

Class: Cofactor biosynthesis. Proteins placed by automatic annotation (unreviewed entries).

Sub-pathway: (R)-pantoate from 3-methyl-2-oxobutanoate
Step 1 of 2: 3-methyl-2-oxobutanoate hydroxymethyltransferase (EC 2.1.2.11). Genes: panB (SAMN05892877_10794, A0A285UEG8)
  (6R)-5,10-methylene-5,6,7,8-tetrahydrofolate + 3-methyl-2-oxobutanoate + H2O = 2-dehydropantoate + (6S)-5,6,7,8-tetrahydrofolate [RHEA:11824]

Sub-pathway: (R)-pantothenate from (R)-pantoate and beta-alanine
Step 1 of 1: pantoate--beta-alanine ligase (AMP-forming) (EC 6.3.2.1). Genes: panC (SAMN05892877_10795, A0A285UEM8)
  (R)-pantoate + beta-alanine + ATP = (R)-pantothenate + AMP + diphosphate + H(+) [RHEA:10912]
